Organism: Pedobacter africanus. Proteins placed by automatic annotation (unreviewed entries).

Sub-pathway: 3-deoxy-D-manno-octulosonate from D-ribulose 5-phosphate
Step 2 of 3: 3-deoxy-8-phosphooctulonate synthase (EC 2.5.1.55). Genes: SAMN04488524_3784 (A0A1W2DGQ4)
  D-arabinose 5-phosphate + phosphoenolpyruvate + H2O = 3-deoxy-alpha-D-manno-2-octulosonate-8-phosphate + phosphate [RHEA:14053]

Pathway: 3-deoxy-D-manno-octulosonate biosynthesis (carbohydrate biosynthesis) in Pedobacter africanus.
